Organism: Lupinus albus
Source: MapMan bin assignment (PLAZA 5.0)

N-terminal myristoylation (4):
Lalb_Chr15g0079351, Lalb_Chr08g0232391, Lalb_Chr18g0048271, Lalb_Chr23g0276461

Cys-linked prenylation (4):
Lalb_Chr22g0352181, Lalb_Chr10g0091731, Lalb_Chr02g0160341, Lalb_Chr23g0272691

Cys-linked S-acylation (4):
Lalb_Chr09g0327031, Lalb_Chr12g0198391, Lalb_Chr07g0179371, Lalb_Chr13g0301341

Glycophosphatidylinositol (GPI) anchor addition (23):
Lalb_Chr01g0007411, Lalb_Chr03g0041571, Lalb_Chr05g0214811, Lalb_Chr05g0219691, Lalb_Chr07g0195541, Lalb_Chr08g0234301, Lalb_Chr09g0333281, Lalb_Chr12g0199061, Lalb_Chr12g0199101, Lalb_Chr12g0200461, Lalb_Chr12g0208781, Lalb_Chr13g0291091, Lalb_Chr13g0300491, Lalb_Chr13g0301111, Lalb_Chr14g0374351, Lalb_Chr14g0374551, Lalb_Chr16g0380051, Lalb_Chr16g0383601, Lalb_Chr16g0389751, Lalb_Chr17g0344101, Lalb_Chr20g0110281, Lalb_Chr21g0316351, Lalb_Chr25g0286701

MapMan bin: Protein modification > lipidation
Identifier: 18.3
Parent bin: Protein modification
Child terms with annotated genes: Protein modification > lipidation > N-terminal myristoylation (4); Protein modification > lipidation > Cys-linked prenylation (4); Protein modification > lipidation > Cys-linked S-acylation (4); Protein modification > lipidation > glycophosphatidylinositol (GPI) anchor addition (23)
